Mannose degradation

Organism: Chondrus crispus
Source: Plant Reactome R-CCR-1119595; GO: mannose catabolic process (GO:0019309)

Inferred computationally, by protein orthology, from the curated rice pathway; names of forms and residue numbers follow that pathway's proteins.

Part of: Carbohydrate metabolism

Steps:

1. mannose-6-phosphate->fructose-6-phosphate
Equation: Man6P => Fru(6)P
Location: cytosol
Where:
  Man6P = D-mannopyranose 6-phosphate(2-)
  Fru(6)P = beta-D-fructofuranose 6-phosphate(2-)
Follows, from another pathway: Conversion of G6P to F6P (in Ascorbate biosynthesis)